Glycine, serine and threonine metabolism - Thalassobellus suaedae
KEGG pathway tsx00260
Organism: Thalassobellus suaedae (Prokaryotes > Bacteria > Bacteroidota > Thalassobellus)
Derived from the reference map by orthology, which does not show that the pathway is active here.
Only part of this genome's gene assignments is listed here.
Class: Metabolism > Amino acid metabolism

Serine is derived from 3-phospho-D-glycerate, an intermediate of glycolysis, and glycine is derived from serine. Threonine is an essential amino acid, which animals cannot synthesize. In bacteria and plants, threonine is derived from aspartate.

Threonine biosynthesis, aspartate => homoserine => threonine (module M00018, complete in this genome):
1) L-Aspartate => 4-Phospho-L-aspartate. ATP + L-Aspartate <=> ADP + 4-Phospho-L-aspartate (R00480, EC 2.7.2.4). Catalysed by aspartate kinase: RHP49_05720, RHP49_08100; bifunctional aspartokinase / homoserine dehydrogenase 1: thrA (RHP49_04900), thrA (RHP49_15825).
2) 4-Phospho-L-aspartate => L-Aspartate 4-semialdehyde. L-Aspartate 4-semialdehyde + Orthophosphate + NADP+ <=> 4-Phospho-L-aspartate + NADPH + H+ (R02291, EC 1.2.1.11). Catalysed by aspartate-semialdehyde dehydrogenase: RHP49_07500.
3) L-Aspartate 4-semialdehyde <=> L-Homoserine. L-Homoserine + NAD+ <=> L-Aspartate 4-semialdehyde + NADH + H+ (R01773, EC 1.1.1.3). Catalysed by bifunctional aspartokinase / homoserine dehydrogenase 1: thrA. Alternatively: L-Homoserine + NADP+ <=> L-Aspartate 4-semialdehyde + NADPH + H+ (R01775, EC 1.1.1.3). Catalysed by bifunctional aspartokinase / homoserine dehydrogenase 1: thrA.
4) L-Homoserine => O-Phospho-L-homoserine. ATP + L-Homoserine <=> ADP + O-Phospho-L-homoserine (R01771, EC 2.7.1.39). Catalysed by homoserine kinase: RHP49_15830.
5) O-Phospho-L-homoserine => L-Threonine. O-Phospho-L-homoserine + H2O <=> L-Threonine + Orthophosphate (R01466, EC 4.2.3.1). Catalysed by threonine synthase: thrC (RHP49_15840).

Glycine cleavage system (module M00621, complete in this genome):
1) Glycine + Lipoylprotein <=> [Protein]-S8-aminomethyldihydrolipoyllysine + CO2 (R03425, EC 1.4.4.2). Catalysed by glycine cleavage system P protein (glycine dehydrogenase): gcvP (RHP49_04045).
2) [Protein]-S8-aminomethyldihydrolipoyllysine + Tetrahydrofolate <=> Dihydrolipoylprotein + 5,10-Methylenetetrahydrofolate + Ammonia (R04125, EC 2.1.2.10). Catalysed by glycine cleavage system T protein (aminomethyltransferase): gcvT (RHP49_15900).
3) Dihydrolipoylprotein => Lipoylprotein. Dihydrolipoylprotein + NAD+ <=> Lipoylprotein + NADH + H+ (R03815, EC 1.8.1.4). Catalysed by dihydrolipoyl dehydrogenase: lpdA (RHP49_00845), lpdA (RHP49_14285).
4) From the substrate of step 2: Glycine + Tetrahydrofolate => Ammonia + 5,10-Methylenetetrahydrofolate. Glycine + Tetrahydrofolate + NAD+ <=> 5,10-Methylenetetrahydrofolate + Ammonia + CO2 + NADH + H+ (R01221, EC 1.4.1.27). Catalysed by glycine cleavage system P protein (glycine dehydrogenase): gcvP; dihydrolipoyl dehydrogenase: lpdA; glycine cleavage system T protein (aminomethyltransferase): gcvT; glycine cleavage system H protein: gcvH (RHP49_08785).

Serine biosynthesis, glycerate-3P => serine (module M00020, partly present):
1) 3-Phospho-D-glycerate <=> 3-Phosphonooxypyruvate. 3-Phospho-D-glycerate + NAD+ <=> 3-Phosphonooxypyruvate + NADH + H+ (R01513, EC 1.1.1.95). Catalysed by D-3-phosphoglycerate dehydrogenase / 2-oxoglutarate reductase: RHP49_08065, RHP49_12560.
2) 3-Phosphonooxypyruvate <=> O-Phospho-L-serine. O-Phospho-L-serine + 2-Oxoglutarate <=> 3-Phosphonooxypyruvate + L-Glutamate (R04173, EC 2.6.1.52). Catalysed by phosphoserine aminotransferase: serC (RHP49_12565).
3) O-Phospho-L-serine => L-Serine. Reaction R00582.

Further reactions:
Glycine <=> L-Serine. 5,10-Methylenetetrahydrofolate + Glycine + H2O <=> Tetrahydrofolate + L-Serine (R00945, EC 2.1.2.1). Catalysed by glycine hydroxymethyltransferase: glyA (RHP49_00315).
L-Serine => Pyruvate. L-Serine <=> Pyruvate + Ammonia (R00220, EC 4.3.1.19). Catalysed by threonine dehydratase: ilvA (RHP49_04615).
L-Serine + L-Homocysteine => L-Cystathionine. L-Serine + L-Homocysteine <=> L-Cystathionine + H2O (R01290, EC 4.2.1.22). Catalysed by cystathionine beta-synthase: RHP49_15015.
L-Threonine <=> Glycine. L-Threonine <=> Glycine + Acetaldehyde (R00751, EC 4.1.2.48). Catalysed by threonine aldolase: RHP49_15000.
Glycine <=> L-2-Amino-3-oxobutanoic acid. Acetyl-CoA + Glycine <=> CoA + L-2-Amino-3-oxobutanoic acid (R00371, EC 2.3.1.29). Catalysed by glycine C-acetyltransferase: kbl (RHP49_00735), RHP49_15020.
Glycine <=> L-Allothreonine. L-Allothreonine <=> Glycine + Acetaldehyde (R06171, EC 4.1.2.48). Catalysed by threonine aldolase: RHP49_15000.
L-Allothreonine => L-2-Amino-3-oxobutanoic acid. L-Allothreonine + NADP+ <=> L-2-Amino-3-oxobutanoic acid + NADPH + H+ (R10851, EC 1.1.1.381). Catalysed by 3-hydroxy acid dehydrogenase / malonic semialdehyde reductase: RHP49_07760.
L-Threonine => 2-Oxobutanoate. L-Threonine <=> 2-Oxobutanoate + Ammonia (R00996, EC 4.3.1.19). Catalysed by threonine dehydratase: ilvA.
L-Serine => L-Cysteine. L-Serine + Hydrogen sulfide <=> L-Cysteine + H2O (R00891, EC 4.2.1.22). Catalysed by cystathionine beta-synthase: RHP49_15015.
L-Serine => Phosphatidylserine. CDP-diacylglycerol + L-Serine <=> CMP + Phosphatidylserine (R01800, EC 2.7.8.8). Catalysed by CDP-diacylglycerol---serine O-phosphatidyltransferase: RHP49_12180.
L-Serine => L-Tryptophan. L-Serine + Indoleglycerol phosphate <=> L-Tryptophan + D-Glyceraldehyde 3-phosphate + H2O (R02722, EC 4.2.1.20). Catalysed by tryptophan synthase alpha chain: trpA (RHP49_02520); tryptophan synthase beta chain: trpB (RHP49_02510).
D-Glycerate <=> Hydroxypyruvate. D-Glycerate + NAD+ <=> Hydroxypyruvate + NADH + H+ (R01388, EC 1.1.1.29). Catalysed by glycerate dehydrogenase: RHP49_01150.
D-Glycerate => 2-Phospho-D-glycerate. D-Glycerate + ATP <=> 2-Phospho-D-glycerate + ADP (R08572, EC 2.7.1.165). Catalysed by glycerate 2-kinase: RHP49_05425.
2-Phospho-D-glycerate <=> 3-Phospho-D-glycerate (R01518, EC 5.4.2.12). Catalysed by 2,3-bisphosphoglycerate-independent phosphoglycerate mutase: gpmI (RHP49_03440).

Modules complete in this genome:
Threonine biosynthesis, aspartate => homoserine => threonine (M00018)
Glycine cleavage system (M00621)
